Tyrosine, Tryptophan, and Phenylalanine Metabolism in Nocardiopsis xinjiangensis YIM 90004
Subsystem of EMBL GEMs Nocardiopsis xinjiangensis YIM 90004, a genome-scale metabolic model of Nocardiopsis xinjiangensis YIM 90004. It holds 18 reactions and 20 genes.
The model file names no subsystems; reactions are grouped by the subsystem or pathway that their identifiers have in BiGG, VMH, KEGG or MetaCyc, so a group may be only a fragment of its pathway.

reaction | equation | compartment | EC | gene rule | PMID
ANPRT: Anthranilate phosphoribosyltransferase | Anthranilate + 5-Phospho-alpha-D-ribose 1-diphosphate → Diphosphate + N-(5-Phospho-D-ribosyl)anthranilate | cytosol | 2.4.2.18 | WP_017609731.1 | -
PRAIi: Phosphoribosylanthranilate isomerase (irreversible) | N-(5-Phospho-D-ribosyl)anthranilate → 1-(2-Carboxyphenylamino)-1-deoxy-D-ribulose 5-phosphate | cytosol | 5.3.1.24 | WP_017608007.1 or WP_083918068.1 | -
IGPS: Indole-3-glycerol-phosphate synthase | 1-(2-Carboxyphenylamino)-1-deoxy-D-ribulose 5-phosphate + H+ → C'-(3-Indolyl)-glycerol 3-phosphate + CO2 + H2O | cytosol | 4.1.1.48 | WP_017607995.1 | -
TRPS1: Tryptophan synthase (indoleglycerol phosphate) | C'-(3-Indolyl)-glycerol 3-phosphate + L-Serine → Glyceraldehyde 3-phosphate + H2O + L-Tryptophan | cytosol | 4.2.1.20 | WP_017607993.1 and WP_017607994.1 | -
TRPS3: Tryptophan synthase (indoleglycerol phosphate) | C'-(3-Indolyl)-glycerol 3-phosphate → Glyceraldehyde 3-phosphate + Indole | cytosol | 4.2.1.20 | WP_017607993.1 and WP_017607994.1 | -
TRPS2: Tryptophan synthase (indole) | Indole + L-Serine → H2O + L-Tryptophan | cytosol | 4.2.1.20 | WP_017607993.1 and WP_017607994.1 | -
DDPA: 3-deoxy-D-arabino-heptulosonate 7-phosphate synthetase | D-Erythrose 4-phosphate + H2O + Phosphoenolpyruvate → 2-Dehydro-3-deoxy-D-arabino-heptonate 7-phosphate + Phosphate | cytosol | 2.5.1.54 | WP_017608954.1 or WP_017609717.1 or WP_017610812.1 | -
DHQS: 3-dehydroquinate synthase | 2-Dehydro-3-deoxy-D-arabino-heptonate 7-phosphate → 3-Dehydroquinate + Phosphate | cytosol | 4.2.3.4 | WP_017608057.1 | -
DHQTi: 3-dehydroquinate dehydratase, irreversible | 3-Dehydroquinate → 3-Dehydroshikimate + H2O | cytosol | 4.2.1.10 | WP_017607855.1 | -
SHK3Dr: Shikimate dehydrogenase | 3-Dehydroshikimate + H+ + NADPH ⇌ NADP+ + Shikimate | cytosol | 1.1.1.282 | WP_017609677.1 | -
SHKK: Shikimate kinase | ATP + Shikimate → ADP + H+ + Shikimate 5-phosphate | cytosol | 2.7.1.71 | WP_026126622.1 | -
PSCVT: 3-phosphoshikimate 1-carboxyvinyltransferase | Phosphoenolpyruvate + Shikimate 5-phosphate ⇌ 5-O-(1-Carboxyvinyl)-3-phosphoshikimate + Phosphate | cytosol | 2.5.1.19 | WP_017607951.1 or WP_017608287.1 | -
CHORS: Chorismate synthase | 5-O-(1-Carboxyvinyl)-3-phosphoshikimate → Chorismate + Phosphate | cytosol | 4.2.3.5 | WP_026126623.1 | -
CHORM: Chorismate mutase | Chorismate → Prephenate | cytosol | 5.4.99.5 | WP_026126608.1 | -
PPND: Prephenate dehydrogenase | NAD+ + Prephenate → 3-(4-Hydroxyphenyl)pyruvate + CO2 + NADH | cytosol | 1.3.1.12 | WP_017607951.1 | -
TYRTA: Tyrosine transaminase | 2-Oxoglutarate + L-Tyrosine ⇌ 3-(4-Hydroxyphenyl)pyruvate + L-Glutamate | cytosol | 2.6.1.1, 2.6.1.5, 2.6.1.57 | WP_017608600.1 or WP_017610210.1 | -
PHETA1: Phenylalanine transaminase | 2-Oxoglutarate + L-Phenylalanine ⇌ L-Glutamate + Phenylpyruvate | cytosol | 2.6.1.9 | WP_017608600.1 or WP_017610210.1 | -
PPNDH: Prephenate dehydratase | H+ + Prephenate → CO2 + H2O + Phenylpyruvate | cytosol | 4.2.1.91 | WP_017610969.1 | -

Genes: WP_017609731.1, WP_026126608.1, WP_026126623.1, WP_017608954.1, WP_017609717.1, WP_017610812.1, WP_017608057.1, WP_017607855.1, WP_017607995.1, WP_017608600.1, WP_017610210.1, WP_017607951.1, WP_017610969.1, WP_017608007.1, WP_083918068.1, WP_017608287.1, WP_017609677.1, WP_026126622.1, WP_017607993.1, WP_017607994.1